Phenylalanine metabolism in Geobacter sp. (strain M21)
Subsystem of Path2Models BMID000000141169, a genome-scale metabolic model of Geobacter sp. (strain M21). It holds 16 reactions and 20 genes.
The model assigns no subsystems; reactions are grouped by the KEGG pathway of their KEGG reaction, so a group may be only a fragment of its pathway. Arrows are two-way because the pipeline did not curate directions.

1. L-Phenylalanine:2-oxoglutarate aminotransferase, EC 2.6.1.1, 2.6.1.24, 2.6.1.42, 2.6.1.5, 2.6.1.57, 2.6.1.58, 2.6.1.60, 2.6.1.7, 2.6.1.9
   2-oxoglutarate + L-phenylalanine <=> keto-phenylpyruvate + L-glutamate  (intracellular)
   Genes: GM21_0220 or GM21_0961 or MetaCyc_GHKM_983_MONOMER
   KEGG R00694

2. L-phenylalanine:NAD+ oxidoreductase (deaminating), EC 1.4.1.20, 1.4.1.9
   H2O + NAD(+) + L-phenylalanine <=> H(+) + NADH(2-) + NH4(+) + keto-phenylpyruvate  (intracellular)
   Genes: GM21_0220 or GM21_0961
   KEGG R00688

3. (S)-3-hydroxyacyl-CoA:NAD+ oxidoreductase, EC 1.1.1.157, 1.1.1.35
   H(+) + NADH(2-) + 3-oxoadipyl-CoA(5-) <=> 3-hydroxyadipyl-CoA + NAD(+)  (intracellular)
   Genes: GM21_1379 or GM21_2793 or GM21_2863 or MetaCyc_GHKM_2129_MONOMER
   KEGG R06941

4. acetaldehyde:NAD+ oxidoreductase (CoA-acetylating), EC 1.2.1.10
   H(+) + NADH(2-) + acetyl-CoA(4-) <=> CoA + acetaldehyde + NAD(+)  (intracellular)
   Genes: MetaCyc_GHKM_2558_MONOMER
   KEGG R00228

5. L-Phenylalanine:oxygen oxidoreductase (deaminating), EC 1.4.3.2
   H2O + dioxygen + L-phenylalanine <=> NH4(+) + keto-phenylpyruvate + hydrogen peroxide  (intracellular)
   Genes: GM21_0220 or GM21_0961
   KEGG R00689

6. L-phenylalanine:pyruvate aminotransferase, EC 2.6.1.58
   pyruvate + L-phenylalanine <=> keto-phenylpyruvate + L-alanine zwitterion  (intracellular)
   Genes: GM21_0220 or GM21_0961
   KEGG R00692

7. N-Benzoylglycine amidohydrolase, EC 3.5.1.32
   benzoate + glycine <=> N-benzoylglycine + H2O  (intracellular)
   Genes: GM21_1999 or MetaCyc_GHKM_2034_MONOMER
   KEGG R01424

8. Succinyl-CoA:acetyl-CoA C-acyltransferase, EC 2.3.1.-, 2.3.1.16, 2.3.1.174
   CoA + 3-oxoadipyl-CoA(5-) <=> acetyl-CoA(4-) + succinyl-CoA(5-)  (intracellular)
   Genes: GM21_2090
   KEGG R00829

9. 4-Coumarate:CoA ligase (AMP-forming), EC 6.2.1.12
   diphosphate(3-) + AMP + 4-coumaroyl-CoA <=> CoA + ATP + trans-4-coumarate  (intracellular)
   Genes: MetaCyc_GHKM_2910_MONOMER
   KEGG R01616

10. 2-oxepin-2(3H)-ylideneacetyl-CoA hydrolyase, EC 3.7.1.16
   H2O + oxepin-CoA <=> 3-oxo-5,6-dehydrosuberyl-CoA semialdehyde  (intracellular)
   KEGG R09836

11. 3-oxo-5,6-dehydrosuberyl-CoA semialdehyde:NADP+ oxidoreductase, EC 1.17.1.7
   H2O + 3-oxo-5,6-dehydrosuberyl-CoA semialdehyde + NADP(+) <=> 2 H(+) + 3-oxo-5,6-dehydrosuberyl-CoA + NADPH  (intracellular)
   KEGG R09820

12. 2-(1,2-epoxy-1,2-dihydrophenyl)acetyl-CoA isomerase, EC 5.3.3.18
   oxepin-CoA <=> 2-(1,2-epoxy-1,2-dihydrophenyl)acetyl-CoA  (intracellular)
   Genes: MetaCyc_GHKM_1409_MONOMER
   KEGG R09837

13. phenylacetyl-CoA:oxygen oxidoreductase (1,2-epoxidizing), EC 1.14.13.149
   H2O + 2-(1,2-epoxy-1,2-dihydrophenyl)acetyl-CoA + NADP(+) <=> H(+) + dioxygen + phenylacetyl-CoA(4-) + NADPH  (intracellular)
   KEGG R09838

14. L-Phenylalanine:oxygen 2-oxidoreductase (decarboxylating), EC 1.11.1.21, 1.11.1.7
   dioxygen + L-phenylalanine <=> CO(2) + 2-phenylacetamide  (intracellular)
   Genes: GM21_0311
   KEGG R00698

15. Phenylacetate:CoA ligase, EC 6.2.1.-, 6.2.1.30
   diphosphate(3-) + AMP + phenylacetyl-CoA(4-) <=> CoA + ATP + phenylacetate  (intracellular)
   Genes: GM21_2035 or GM21_2043 or GM21_2454 or MetaCyc_GHKM_2080_MONOMER or MetaCyc_GHKM_2072_MONOMER
   KEGG R02539

16. R09840, EC 3.1.2.-
   H2O + phenylacetyl-CoA(4-) <=> H(+) + CoA + phenylacetate  (intracellular)
   Genes: GM21_1977
   KEGG R09840